Organism: Emcibacter nanhaiensis. Proteins placed by automatic annotation (unreviewed entries).

Sub-pathway: L-kynurenine from L-tryptophan
Step 1 of 2: tryptophan 2,3-dioxygenase (EC 1.13.11.11). Genes: kynA (FIV46_08120, A0A501PJJ2), kynA (FIV46_03450, A0A501PTP5)
  L-tryptophan + O2 = N-formyl-L-kynurenine [RHEA:24536]
Step 2 of 2: arylformamidase (EC 3.5.1.9). Genes: kynB (FIV46_08125, A0A501PL79)
  N-formyl-L-kynurenine + H2O = L-kynurenine + formate + H(+) [RHEA:13009]

Pathway: L-tryptophan degradation via kynurenine pathway (amino-acid degradation) in Emcibacter nanhaiensis.
